D-ribose degradation in Glaciimonas soli

Class: Carbohydrate metabolism. Proteins placed by automatic annotation (unreviewed entries).

Sub-pathway: D-ribose 5-phosphate from beta-D-ribopyranose
Step 1 of 2: D-ribose pyranase (EC 5.4.99.62). Genes: rbsD (GEV47_07995, A0A843YSD0)
  beta-D-ribopyranose = beta-D-ribofuranose [RHEA:25432]
Step 2 of 2: ribokinase (EC 2.7.1.15). Genes: rbsK (GEV47_07990, A0A843YSS0)
  D-ribose + ATP = D-ribose 5-phosphate + ADP + H(+) [RHEA:13697]
